NAD Metabolism in Psychrobacter phenylpyruvicus DSM 7000 NBRC 102152
Subsystem of EMBL GEMs Psychrobacter phenylpyruvicus DSM 7000 NBRC 102152, a genome-scale metabolic model of Psychrobacter phenylpyruvicus DSM 7000 NBRC 102152. It holds 6 reactions and 4 genes.
The model file names no subsystems; reactions are grouped by the subsystem or pathway that their identifiers have in BiGG, VMH, KEGG or MetaCyc, so a group may be only a fragment of its pathway.

1. Nicotinate-mononucleotide adenylyltransferase (NADS2), EC 6.3.5.1
   ATP + Deamino-NAD+ + L-Glutamine + H2O => AMP + L-Glutamate + H+ + Nicotinamide adenine dinucleotide + Diphosphate  (cytosol)
   Genes: WP_028859523.1

2. Nicotinate D-ribonucleotide synthase (ATP) (NICRNS), EC 2.7.1.173
   ATP + Nicotinate D-ribonucleoside => ADP + H+ + Nicotinate D-ribonucleotide  (cytosol)
   Genes: WP_028858599.1 or WP_028859103.1

3. 5'-nucleotidase (NT5C), EC 3.1.3.5
   H2O + Nicotinate D-ribonucleotide => Phosphate + Nicotinate D-ribonucleoside  (cytosol)

4. Nicotinamide ribonucleotide phosphohydrolase (NMNHYD), EC 3.1.3.5
   H2O + NMN => Phosphate + N Ribosylnicotinamide C11H15N2O5  (cytosol)
   Genes: WP_028858599.1 or WP_028859103.1

5. Purine nucleoside phosphorylase (PNP), EC 2.4.2.1
   Phosphate + N Ribosylnicotinamide C11H15N2O5 <=> H+ + Nicotinamide + Alpha-D-Ribose 1-phosphate  (cytosol)

6. NMN synthetase (NMNS), EC 2.4.2.12
   H+ + Nicotinamide + 5-Phospho-alpha-D-ribose 1-diphosphate => NMN + Diphosphate  (cytosol)
   Genes: WP_028859865.1